A KEGG organism pathway
Organism: Novilysobacter avium (Prokaryotes > Bacteria > other Gammaproteobacteria > Novilysobacter)
Derived from the reference map by orthology, which does not show that the pathway is active here.

Interactions and regulation (reference wiring, genes placed by orthology)
Orthophosphate is linked to the complex of pstB + pstA + pstC + pstS (relation type not given).
Lipopolysaccharide is linked to the complex of INQ42_10665 [wzt] + INQ42_10670 [wzm] (relation type not given).
Sodium cation is linked to the complex of INQ42_12805 [natA] + INQ42_12810 [natB] (relation type not given).
Fe3+ is linked to the complex of INQ42_07005 [afuC] + INQ42_07000 [afuB] + INQ42_06995 [afuA] (relation type not given).
Lipoprotein is linked to the complex of lolD/INQ42_05815 [lolD] + INQ42_05810 [lolC_E_F]/INQ42_07790 [lolC_E_F] (relation type not given).
Lipopolysaccharide is linked to the complex of lptB + lptG + lptF (relation type not given).
Heme is linked to the complex of ccmA + ccmB + INQ42_06035 [ccmC] (relation type not given).
Betaine/Choline/L-Proline is linked to the complex of INQ42_00145 [opuA] + INQ42_00150 [opuC] (relation type not given).
Phospholipid is linked to the complex of INQ42_00195 [mlaF]/INQ42_10540 [mlaF] + INQ42_00190 [mlaE]/INQ42_10545 [mlaE] + INQ42_00180 [mlaC] + mlaD/INQ42_10535 [mlaD] + INQ42_00175 [mlaB] (relation type not given).

Genes
INQ42_06995: extracellular solute-binding protein [K02012]
INQ42_07000: iron ABC transporter permease [K02011]
INQ42_07005: ABC transporter ATP-binding protein [K02010; EC 7.2.2.7]
INQ42_00150: ABC transporter permease subunit [K05845]
INQ42_00145: ATP-binding cassette domain-containing protein [K05847; EC 7.6.2.9]
INQ42_00180: ABC transporter substrate-binding protein [K07323]
mlaD (INQ42_00185): outer membrane lipid asymmetry maintenance protein MlaD [K02067]
INQ42_10535: MCE family protein [K02067]
INQ42_00190: ABC transporter permease [K02066]
INQ42_10545: MlaE family lipid ABC transporter permease subunit [K02066]
INQ42_00175: STAS domain-containing protein [K07122]
INQ42_00195: ATP-binding cassette domain-containing protein [K02065]
INQ42_10540: ABC transporter ATP-binding protein [K02065]
pstS (INQ42_08605): phosphate ABC transporter substrate-binding protein PstS [K02040]
pstC (INQ42_08610): phosphate ABC transporter permease subunit PstC [K02037]
pstA (INQ42_08615): phosphate ABC transporter permease PstA [K02038]
pstB (INQ42_08620): phosphate ABC transporter ATP-binding protein PstB [K02036; EC 7.3.2.1]
INQ42_10670: ABC transporter permease [K09690]
INQ42_10665: ABC transporter ATP-binding protein [K09691; EC 7.5.2.14]
INQ42_12810: ABC transporter permease [K09696]
INQ42_12805: ATP-binding cassette domain-containing protein [K09697; EC 7.2.2.4]
INQ42_05810: ABC transporter permease [K09808]
INQ42_07790: lipoprotein-releasing ABC transporter permease subunit [K09808]
INQ42_05815: ABC transporter ATP-binding protein [K09810; EC 7.6.2.-]
lolD (INQ42_07785): lipoprotein-releasing ABC transporter ATP-binding protein LolD [K09810; EC 7.6.2.-]
ccmD (INQ42_06030): heme exporter protein CcmD [K02196]
INQ42_06035: heme ABC transporter permease [K02195]
ccmB (INQ42_06040): heme exporter protein CcmB [K02194]
ccmA (INQ42_06045): heme ABC exporter ATP-binding protein CcmA [K02193; EC 7.6.2.5]
lptF (INQ42_02190): LPS export ABC transporter permease LptF [K07091]
lptG (INQ42_02185): LPS export ABC transporter permease LptG [K11720]
lptB (INQ42_03975): LPS export ABC transporter ATP-binding protein [K06861; EC 7.5.2.5]
INQ42_05705: ABC transporter permease [K19341]
INQ42_05700: ABC transporter ATP-binding protein [K19340]
INQ42_00950: ABC transporter permease [K09811]
ftsE (INQ42_00945): cell division ATP-binding protein FtsE [K09812]
msbA (INQ42_07765): lipid A export permease/ATP-binding protein MsbA [K11085; EC 7.5.2.6]

This pathway is ABC transporters - Novilysobacter avium.
KEGG pathway lavi02010
Class: Environmental Information Processing > Membrane transport
